Organism: Brassica rapa
Source: MapMan bin assignment (PLAZA 5.0)

Genes assigned to this bin (4):
BraA01t01429Z BraA03t12130Z BraA01t01428Z BraA09t38359Z

MapMan bin: Protein homeostasis > protein quality control > Hsp90 chaperone system > Hsp90-co-chaperone (SGT1)
Identifier: 19.1.6.3
Parent bin: Protein homeostasis > protein quality control > Hsp90 chaperone system
